Target: ZNF853
Organism: Homo sapiens
Evidence: text mining, prediction, high-throughput screens or automatic expansion of pathway diagrams; not curated as such by hand
Identifier: P0CG23
Protein name: Zinc finger protein 853

Text-mined or predicted regulation:
Transcription factors without a cited paper, each regulates transcription of ZNF853: MBD2 [ReMap, DoRothEA confidence D]

Intercellular roles and location: intracellular, transmembrane